Pathway: Lysine degradation - Paenibacillus polygoni
KEGG pathway ppog00310
Organism: Paenibacillus polygoni (Prokaryotes > Bacteria > Bacilli > Paenibacillus)
Genes are placed on KEGG's reference pathway by orthology. The organism may not use every step.
Class: Metabolism > Amino acid metabolism

## Reactions
* Acetoacetyl-CoA => Acetyl-CoA. 2 Acetyl-CoA <=> CoA + Acetoacetyl-CoA (R00238, EC 2.3.1.9). Catalysed by acetyl-CoA C-acetyltransferase: QPK24_13835.
* [Dihydrolipoyllysine-residue succinyltransferase] S-glutaryldihydrolipoyllysine => Glutaryl-CoA. Glutaryl-CoA + Enzyme N6-(dihydrolipoyl)lysine <=> CoA + [Dihydrolipoyllysine-residue succinyltransferase] S-glutaryldihydrolipoyllysine (R02571, EC 2.3.1.61). Catalysed by 2-oxoglutarate dehydrogenase E2 component (dihydrolipoamide succinyltransferase): odhB (QPK24_06950).
* Enzyme N6-(dihydrolipoyl)lysine => Enzyme N6-(lipoyl)lysine. Enzyme N6-(dihydrolipoyl)lysine + NAD+ <=> Enzyme N6-(lipoyl)lysine + NADH + H+ (R07618, EC 1.8.1.4). Catalysed by dihydrolipoyl dehydrogenase: lpdA (QPK24_15430), lpdA (QPK24_16645).
* 4-Trimethylammoniobutanal => 4-Trimethylammoniobutanoate. 4-Trimethylammoniobutanal + NAD+ + H2O <=> 4-Trimethylammoniobutanoate + NADH + H+ (R03283, EC 1.2.1.3). Catalysed by aldehyde dehydrogenase (NAD+): QPK24_13740, QPK24_22165.

## Compounds on the reference map, across all species
Acetyl-CoA; 2-Oxoglutarate; Glycine; Succinate; L-Lysine; Thiamin diphosphate; Butanoyl-CoA; Acetoacetate; 2-Oxoadipate; Acetoacetyl-CoA; L-Pipecolate; 5-Aminopentanoate; N6-(L-1,3-Dicarboxypropyl)-L-lysine; (S)-2,3,4,5-Tetrahydropyridine-2-carboxylate; Carnitine; Glutarate; Glutaryl-CoA; D-Lysine; Crotonoyl-CoA; L-2-Aminoadipate; 5-Aminopentanamide; (R)-2-Hydroxyglutarate; (3S)-3,6-Diaminohexanoate; (S)-3-Hydroxybutanoyl-CoA; 4-Trimethylammoniobutanal; 4-Trimethylammoniobutanoate; (3S,5S)-3,5-Diaminohexanoate; Procollagen 5-hydroxy-L-lysine; (3S)-3-Hydroxy-N6,N6,N6-trimethyl-L-lysine; Cadaverine; Protein lysine; N6-Acetyl-L-lysine; 5-Acetamidopentanoate; (S)-2-Hydroxyglutarate; 6-Amino-2-oxohexanoate; 5-Oxopentanoate; 5-Phosphooxy-L-lysine; (S)-5-Amino-3-oxohexanoic acid; N6,N6,N6-Trimethyl-L-lysine; D-Lysopine; L-2-Aminoadipate 6-semialdehyde; Delta1-Piperideine-2-carboxylate; 5-(D-Galactosyloxy)-L-lysine-procollagen; (2R,5S)-2,5-Diaminohexanoate; L-3-Aminobutyryl-CoA; Protein N6-methyl-L-lysine; Protein N6,N6-dimethyl-L-lysine; Protein N6,N6,N6-trimethyl-L-lysine; 6-Acetamido-2-oxohexanoate; 2-Amino-5-oxohexanoate; [Dihydrolipoyllysine-residue succinyltransferase] S-glutaryldihydrolipoyllysine; 5-Aminopentanal; Enzyme N6-(lipoyl)lysine; Enzyme N6-(dihydrolipoyl)lysine; L-Hydroxylysine; 4-Carboxy-1-hydroxybutyryl-ThPP

## Related pathways
* Citrate cycle (TCA cycle); Lysine biosynthesis; Biotin metabolism
